One subsystem of Gut microbiome atlas model msp_0029, a genome-scale metabolic model of [Eubacterium] eligens (metagenomic species pangenome msp_0029): 10 reactions.
The model file names no subsystems; reactions are grouped by the subsystem or pathway that their identifiers have in BiGG, VMH, KEGG or MetaCyc, so a group may be only a fragment of its pathway.

- 2-Oxoglutarate + L-Tyrosine <=> L-Glutamate + p-hydroxyphenylpyruvate in the cytosol. L-Tyrosine:2-oxoglutarate aminotransferase (EC 2.6.1.1, 2.6.1.1, 2.6.1.9, 2.6.1.5, 2.6.1.57, 2.6.1.9), no gene assigned.
- ATP + CoA + H+ + Succinylbenzoate => PPi + AMP + Succinylbenzoyl-CoA in the cytosol. O-Succinylbenzoate:CoA ligase (AMP-forming) (EC 6.2.1.26), no gene assigned.
- S-Adenosyl-L-methionine + 2-Octaprenyl-6-hydroxyphenol => S-Adenosyl-homocysteine + H+ + 2-Octaprenyl-6-methoxyphenol in the cytosol. 2-octaprenyl-6-hydroxyphenol methylase (EC 2.1.1.64), no gene assigned.
- S-Adenosyl-L-methionine + 2-Octaprenyl-3-methyl-5-hydroxy-6-methoxy-1,4-benzoquinone <=> S-Adenosyl-homocysteine + Ubiquinone-8 in the cytosol. 3-demethylubiquinone-9 3-o-methyltransferase (EC 2.1.1.64), no gene assigned.
- S-Adenosyl-L-methionine + 3-Polyprenylcatechol <=> S-Adenosyl-homocysteine + 2-Polyprenyl-6-methoxyphenol in the cytosol. S-adenosyl-L-methionine:3-polyprenylcatechol 1-O-methyltransferase (EC 2.1.1.-), no gene assigned.
- S-Adenosyl-L-methionine + 2-Octaprenyl-6-methoxy-1,4-benzoquinone => S-Adenosyl-homocysteine + H+ + 2-Octaprenyl-3-methyl-6-methoxy-1,4-benzoquinone in the cytosol. rxn03397 (EC 2.1.1.-), no gene assigned.
- S-Adenosyl-L-methionine + Demethylphylloquinone => S-Adenosyl-homocysteine + H+ + Vitamin K1 in the cytosol. rxn04674 (EC 2.1.1.-), no gene assigned.
- S-Adenosyl-L-methionine + H+ + 2dmmq7 => S-Adenosyl-homocysteine + mql7 in the cytosol. s-adenosylmethione:2-demethylmenaquinol methyltransferase (EC 2.1.1.-), no gene assigned.
- 2-Oxoglutarate + H+ + Isochorismate => CO2 + 2-Succinyl-5-enolpyruvyl-6-hydroxy-3-cyclohexene-1-carboxylate in the cytosol. 2-succinyl-5-enolpyruvyl-6-hydroxy-3-cyclohexene-1-carboxylate (EC 2.2.1.9), no gene assigned.
- 2-Succinyl-5-enolpyruvyl-6-hydroxy-3-cyclohexene-1-carboxylate => Pyruvate + SHCHC in the cytosol. 2-succinyl-6-hydroxy-2,4-cyclohexadiene-1-carboxylate synthase (EC 4.2.99.20), no gene assigned.

Subsystem: Ubiquinone and other terpenoid-quinone biosynthesis